# actinobacterium SCGC AAA044-D11 isolate MKE-157

Carbohydrate-active enzymes of this genome, by CAZy family (locus or protein name [GenBank protein]).
Taxonomy ID: 938518
Lineage: cellular organisms; Bacteria; Bacillati; Actinomycetota; Actinomycetes; unclassified Actinomycetes
Glycoside Hydrolases (GH) in 2 proteins; GlycosylTransferases (GT) in 15 proteins; Carbohydrate Esterases (CE) in 3 proteins

GH25 (1): MCEMKE157_00976 [CAN2240447.1]
GH105 (1): MCEMKE157_00970 [CAN2240374.1]
GT2 (5): MCEMKE157_00703 [CAN2237276.1]; MCEMKE157_00577 [CAN2235811.1]; MCEMKE157_01172 [CAN2242769.1]; MCEMKE157_00102 [CAN2230581.1]; MCEMKE157_00311 [CAN2232676.1]
GT4 (4): MCEMKE157_01313 [CAN2244394.1]; MCEMKE157_01352 [CAN2244863.1]; MCEMKE157_00862 [CAN2239134.1]; MCEMKE157_00776 [CAN2238142.1]
GT10 (1): MCEMKE157_01336 (fragment) [CAN2244670.1]
GT28 (1): MCEMKE157_00598 [CAN2236063.1]
GT39 (1): MCEMKE157_01266 [CAN2243852.1]
GT51 (1): MCEMKE157_01428 [CAN2245717.1]
GT119 (2): MCEMKE157_00397 [CAN2233652.1]; MCEMKE157_00597 [CAN2236051.1]
CE9 (1): MCEMKE157_01091 (fragment) [CAN2241820.1]
CE14 (2): MCEMKE157_00330 [CAN2232905.1]; MCEMKE157_00283 [CAN2232343.1]